Isopentenyl diphosphate biosynthesis via DXP pathway in Symmachiella dynata

Class: Isoprenoid biosynthesis. Proteins placed by automatic annotation (unreviewed entries).

Sub-pathway: isopentenyl diphosphate from 1-deoxy-D-xylulose 5-phosphate
Step 1 of 6: 1-deoxy-D-xylulose-5-phosphate reductoisomerase (EC 1.1.1.267). Genes: dxr (Mal52_04190, A0A517ZHL4)
  2-C-methyl-D-erythritol 4-phosphate + NADP(+) = 1-deoxy-D-xylulose 5-phosphate + NADPH + H(+) [RHEA:13717]
Step 2 of 6: 2-C-methyl-D-erythritol 4-phosphate cytidylyltransferase (EC 2.7.7.60). Genes: ispD (Mal52_39620, A0A517ZSK4)
  2-C-methyl-D-erythritol 4-phosphate + CTP + H(+) = 4-CDP-2-C-methyl-D-erythritol + diphosphate [RHEA:13429]
Step 3 of 6: 4-(cytidine 5'-diphospho)-2-C-methyl-D-erythritol kinase (EC 2.7.1.148). Genes: ispE (Mal52_59210, A0A517ZY33)
  4-CDP-2-C-methyl-D-erythritol + ATP = 4-CDP-2-C-methyl-D-erythritol 2-phosphate + ADP + H(+) [RHEA:18437]
Step 4 of 6: 2-C-methyl-D-erythritol 2,4-cyclodiphosphate synthase (EC 4.6.1.12). Genes: ispF (Mal52_48450, A0A517ZV66)
  4-CDP-2-C-methyl-D-erythritol 2-phosphate = 2-C-methyl-D-erythritol 2,4-cyclic diphosphate + CMP [RHEA:23864]
Step 5 of 6: (E)-4-hydroxy-3-methylbut-2-enyl-diphosphate synthase (flavodoxin) (EC 1.17.7.3). Genes: ispG (Mal52_61800, A0A517ZYT0)
  (2E)-4-hydroxy-3-methylbut-2-enyl diphosphate + oxidized [flavodoxin] + H2O + 2 H(+) = 2-C-methyl-D-erythritol 2,4-cyclic diphosphate + reduced [flavodoxin] [RHEA:43604]
Step 6 of 6: 4-hydroxy-3-methylbut-2-enyl diphosphate reductase (EC 1.17.7.4). Genes: ispH_1 (Mal52_05050, A0A517ZHU6)
  isopentenyl diphosphate + 2 oxidized [2Fe-2S]-[ferredoxin] + H2O = (2E)-4-hydroxy-3-methylbut-2-enyl diphosphate + 2 reduced [2Fe-2S]-[ferredoxin] + 2 H(+) [RHEA:24488]
  dimethylallyl diphosphate + 2 oxidized [2Fe-2S]-[ferredoxin] + H2O = (2E)-4-hydroxy-3-methylbut-2-enyl diphosphate + 2 reduced [2Fe-2S]-[ferredoxin] + 2 H(+) [RHEA:24825]
Step 6 of 6: 4-hydroxy-3-methylbut-2-enyl diphosphate reductase (EC 1.17.7.4). Genes: ispH_2 (Mal52_32280, A0A517ZQH1)
  dimethylallyl diphosphate + 2 oxidized [2Fe-2S]-[ferredoxin] + H2O = (2E)-4-hydroxy-3-methylbut-2-enyl diphosphate + 2 reduced [2Fe-2S]-[ferredoxin] + 2 H(+) [RHEA:24825]
  isopentenyl diphosphate + 2 oxidized [2Fe-2S]-[ferredoxin] + H2O = (2E)-4-hydroxy-3-methylbut-2-enyl diphosphate + 2 reduced [2Fe-2S]-[ferredoxin] + 2 H(+) [RHEA:24488]
